Organism: Arabidopsis thaliana
Source: MapMan bin assignment (PLAZA 5.0)

Genes assigned to this bin (1):
- CRR6 (chlororespiratory reduction 6)

MapMan bin: Photosynthesis > photophosphorylation > chlororespiration > NADH dehydrogenase-like (NDH) complex > assembly and maintenance > assembly factor (CRR6)
Identifier: 1.1.8.1.6.5
Parent bin: Photosynthesis > photophosphorylation > chlororespiration > NADH dehydrogenase-like (NDH) complex > assembly and maintenance
